superpathway of polyamine biosynthesis II

Organism: Cannabis sativa Purple Kush
Source: Csativa_pkCyc enzyme list, placed on PMN pathways by enzyme name (computationally predicted pathway/genome database)

Steps:
[putrescine biosynthesis II]
1. L-arginine + H+ => agmatine + CO2 (EC 4.1.1.19; ARGDECARBOX-RXN; location: periplasm (sensu Gram-negative Bacteria), cytosol)
   enzyme: arginine decarboxylase, biosynthetic, encoded by PK29562.1, PK10247.1, PK13667.1
2. H2O + agmatine => ammonium + N-carbamoylputrescine (EC 3.5.3.12; AGMATINE-DEIMINASE-RXN)
   enzyme: agmatine deaminase, encoded by PK02796.1
3. 2 H+ + N-carbamoylputrescine + H2O => putrescine + CO2 + ammonium (EC 3.5.1.53; N-CARBAMOYLPUTRESCINE-AMIDASE-RXN)
   enzyme: N-carbamoylputrescine amidohydrolase, encoded by PK20999.1
[putrescine biosynthesis III]
4. H2O + L-arginine => urea + L-ornithine (EC 3.5.3.1; ARGINASE-RXN)
   enzyme: arginase, encoded by PK06658.1
5. L-ornithine + H+ => putrescine + CO2 (EC 4.1.1.17; ORNDECARBOX-RXN)
   enzyme: ornithine decarboxylase, encoded by PK06313.1
[spermidine biosynthesis I]
6. S-adenosyl-L-methionine + H+ => S-adenosyl 3-(methylsulfanyl)propylamine + CO2 (EC 4.1.1.50; SAMDECARB-RXN)
   enzyme: S-adenosylmethionine decarboxylase, encoded by PK21293.1, PK18140.1, PK00987.1
7. putrescine + S-adenosyl 3-(methylsulfanyl)propylamine => H+ + spermidine + S-methyl-5'-thioadenosine (EC 2.5.1.16; SPERMIDINESYN-RXN)
   enzyme: spermidine synthase, encoded by PK20073.1, PK06179.1, PK25205.1, PK22062.1, PK19407.1
8. spermidine + S-adenosyl 3-(methylsulfanyl)propylamine => H+ + spermine + S-methyl-5'-thioadenosine (EC 2.5.1.22; SPERMINE-SYNTHASE-RXN)
   enzyme: spermine synthase, encoded by PK25205.1, PK18425.1

Genes (16): PK29562.1, PK10247.1, PK13667.1, PK02796.1, PK20999.1, PK06658.1, PK06313.1, PK21293.1, PK18140.1, PK00987.1, PK20073.1, PK06179.1, PK25205.1, PK22062.1, PK19407.1, PK18425.1

Identifier: POLYAMINSYN3-PWY
Synonyms: polyamn
Pathway class: Amide, Amidine, Amine, and Polyamine Biosynthesis
Sub-pathways: spermidine biosynthesis I; putrescine biosynthesis III; putrescine biosynthesis II
Evidence in the reference record: computational

Summary (from the reference record of this pathway):
The polyamines (the most common of which are putrescine, spermidine, and spermine) are a group of positively charged organic polycations that are involved in many biological processes, including binding to nucleic acids, stabilizing membranes, and stimulating several enzymes [PMID 3157043, 4873311, 1409623, 2185470]. While it is clear that polyamines are essential for normal cell growth, we still do not fully understand their specific molecular functions in vivo [PMID 3157043]. putrescine and spermidine are found in all life forms, and spermine is found mostly in eukaryotes. In plants, the biosynthesis of polyamines proceeds through N-carbamoylputrescine. The enzyme involved in reaction from N-carbamoylputrescine to putrescine has recently been described [PMID 12435743].
